MapMan bin: RNA biosynthesis > RNA polymerase II-dependent transcription > transcription elongation > PAF1C transcription initiation and elongation complex > component VIP3/SKI8
Species: Arabidopsis thaliana
Database: MapMan bin assignment (PLAZA 5.0)
Identifier: 15.3.5.1.6
Parent bin: RNA biosynthesis > RNA polymerase II-dependent transcription > transcription elongation > PAF1C transcription initiation and elongation complex

Genes assigned to this bin (1):
- VIP3 (Transducin/WD40 repeat-like superfamily protein)
